Carbohydrate-active enzymes of one genome, by CAZy family (locus or protein name [GenBank protein]).
Glycoside Hydrolases (GH) in 52 proteins; GlycosylTransferases (GT) in 35 proteins; Polysaccharide Lyases (PL) in 1 proteins; Carbohydrate Esterases (CE) in 3 proteins; Auxiliary Activitys (AA) in 1 proteins; Carbohydrate-Binding Modules (CBM) in 20 proteins

GH1
  ACPYOR_16185 [XYO36416.1]
  ACPYOR_09290 [XYO39144.1]
  ACPYOR_02665 [XYO37912.1]
  ACPYOR_08760 [XYO39045.1]
GH2
  ACPYOR_17675 [XYO36682.1]
  ACPYOR_19860 (EbgA) [XYO37073.1]
GH3
  ACPYOR_02685 [XYO37916.1]
  ACPYOR_08740 [XYO39041.1]
GH5+CBM35
  ACPYOR_16165 [XYO36412.1]
GH8
  ACPYOR_01010 (BcsZ) [XYO37618.1]
GH9
  ACPYOR_12835 [XYO39445.1]
GH13
  ACPYOR_03155 [XYO38007.1]
  ACPYOR_16225 (TreC) [XYO36424.1]
  ACPYOR_15245 [XYO36248.1]
  ACPYOR_16750 [XYO36520.1]
  ACPYOR_09170 [XYO39124.1]
GH16
  ACPYOR_02655 [XYO37910.1]
GH18+CBM5+CBM5
  ACPYOR_02165 [XYO37821.1]
GH20
  ACPYOR_12845 [XYO35824.1]
  ACPYOR_11520 [XYO35576.1]
GH23
  ACPYOR_06375 (MltF) [XYO38611.1]
  ACPYOR_20650 [XYO37220.1]
  ACPYOR_15920 (MltC) [XYO36372.1]
  ACPYOR_11370 [XYO35550.1]
  ACPYOR_07175 [XYO38759.1]
  ACPYOR_03545 [XYO39387.1]
  ACPYOR_02075 [XYO37805.1]
GH23+CBM50+CBM50+CBM50
  ACPYOR_11340 [XYO35544.1]
GH32
  ACPYOR_04220 [XYO38208.1]
GH36
  ACPYOR_09725 [XYO39226.1]
GH42
  ACPYOR_09640 [XYO39211.1]
GH53
  ACPYOR_09680 [XYO39219.1]
  ACPYOR_09630 [XYO39209.1]
  ACPYOR_09645 [XYO39212.1]
GH63
  ACPYOR_12925 (YgjK) [XYO35840.1]
GH73
  ACPYOR_05090 (FlgJ) [XYO38372.1]
GH77
  ACPYOR_01290 (MalQ) [XYO37658.1]
GH84
  ACPYOR_11775 [XYO35623.1]
GH102
  ACPYOR_07710 (MltA) [XYO38849.1]
GH103
  ACPYOR_11455 (MltB) [XYO35565.1]
  ACPYOR_13730 (MltB) [XYO35978.1]
  ACPYOR_08545 [XYO39009.1]
GH108
  ACPYOR_11960 [XYO35660.1]
GHnc
  ACPYOR_00705 [XYO37568.1]
GT1
  ACPYOR_01765 [XYO37744.1]
GT2
  ACPYOR_18135 [XYO36771.1]
  ACPYOR_02080 [XYO37806.1]
  ACPYOR_03170 [XYO38010.1]
  ACPYOR_04870 [XYO38332.1]
  ACPYOR_04785 [XYO38315.1]
  ACPYOR_01000 (BcsA) [XYO37616.1]
GT2+GTnc
  ACPYOR_04775 [XYO38313.1]
GT4
  ACPYOR_04865 [XYO38331.1]
  ACPYOR_04825 [XYO38323.1]
  ACPYOR_04860 [XYO38330.1]
GT4+CE4
  ACPYOR_19310 [XYO36978.1]
GT5
  ACPYOR_15985 (GlgA) [XYO36383.1]
GT9
  ACPYOR_18395 [XYO36814.1]
  ACPYOR_19330 [XYO36981.1]
  ACPYOR_18140 [XYO36772.1]
  ACPYOR_18130 (WaaF) [XYO36770.1]
GT19
  ACPYOR_03055 (LpxB) [XYO37988.1]
GT25
  ACPYOR_19320 [XYO36979.1]
GT28
  ACPYOR_21360 (MurG) [XYO37354.1]
GT30
  ACPYOR_18125 (WaaA) [XYO36769.1]
GT32
  ACPYOR_19325 [XYO36980.1]
GT35
  ACPYOR_07275 [XYO38777.1]
GT51
  ACPYOR_10675 (PbpC) [XYO39434.1]
  ACPYOR_08575 (MtgA) [XYO39418.1]
  ACPYOR_14985 (MrcB) [XYO36198.1]
  ACPYOR_09450 [XYO39176.1]
  ACPYOR_13430 [XYO35920.1]
GT99
  ACPYOR_04770 [XYO38312.1]
GT104
  ACPYOR_13575 (EarP) [XYO35948.1]
GT119
  ACPYOR_21355 (FtsW) [XYO37353.1]
  ACPYOR_13725 (RodA) [XYO35977.1]
GT121
  ACPYOR_19315 [XYO39492.1]
GTnc
  ACPYOR_03160 [XYO38008.1]
PLnc
  ACPYOR_04855 [XYO38329.1]
CE9
  ACPYOR_11535 (NagA) [XYO35579.1]
CE11
  ACPYOR_21385 (LpxC) [XYO37358.1]
AA10+CBM73
  ACPYOR_00930 (GbpA) [XYO37605.1]
CBM4+GH9
  ACPYOR_02680 [XYO37915.1]
CBM5+GH19
  ACPYOR_07620 [XYO38831.1]
CBM10+CBM10+CBM10+GH5
  ACPYOR_16155 [XYO36410.1]
CBM34+GH13
  ACPYOR_17940 (MalZ) [XYO36733.1]
CBM35
  ACPYOR_16160 [XYO36411.1]
CBM41+CBM48+GH13
  ACPYOR_01035 (PulA) [XYO37623.1]
CBM48+GH13
  ACPYOR_01300 (GlgX) [XYO37660.1]
  ACPYOR_01295 (GlgB) [XYO37659.1]
CBM50
  ACPYOR_01935 [XYO37778.1]
  ACPYOR_20125 [XYO37125.1]
CBM50+CBM50
  ACPYOR_15290 [XYO36255.1]
CBM73+GH18+CBM5
  ACPYOR_14425 [XYO39455.1]
CBMnc
  ACPYOR_18435 [XYO36822.1]
  ACPYOR_00570 [XYO37543.1]

Together, these records describe Aeromonas caviae A600239.